One subsystem of EMBL GEMs Mycobacterium bacteremicum DSM 45578, a genome-scale metabolic model of Mycobacterium bacteremicum DSM 45578: 90 reactions and 84 genes.
The model file names no subsystems; reactions are grouped by the subsystem or pathway that their identifiers have in BiGG, VMH, KEGG or MetaCyc, so a group may be only a fragment of its pathway.

- H+ [extracellular space] + 2-Phosphoglycolate [extracellular space] <=> 2-Phosphoglycolate [cytosol] + H+ [cytosol]. 2 Phosphoglycolate transport inout via proton symport, no gene assigned.
- L Arabinitol [extracellular space] <=> L Arabinitol [cytosol]. L arabinitol transport via passive diffusion, no gene assigned.
- Acetyl-cystine-bimane [cytosol] <=> Acetyl-cystine-bimane [extracellular space]. ACYSBMNt, no gene assigned.
- Adenosine [extracellular space] + H+ [extracellular space] => Adenosine [cytosol] + H+ [cytosol]. Adenosine transport in via proton symport, encoded by WP_083058206.1.
- Putrescine [cytosol] + Agmatine [periplasm] <=> Agmatine [cytosol] + Putrescine [periplasm]. Agmatine/putrescine antiporter (periplasm), encoded by WP_083055380.1.
- L-Aspartate [extracellular space] + H+ [extracellular space] <=> L-Aspartate [cytosol] + H+ [cytosol]. L aspartate reversible transport via proton symport, encoded by WP_083054475.1.
- Beta-Alanine [extracellular space] + H+ [extracellular space] => Beta-Alanine [cytosol] + H+ [cytosol]. Beta Alanine transport in via proton symport, encoded by WP_083061714.1.
- Bimane [cytosol] <=> Bimane [extracellular space]. BMNt, no gene assigned.
- H+ [extracellular space] + R R 2 3 Butanediol [extracellular space] => H+ [cytosol] + R R 2 3 Butanediol [cytosol]. Butanediol transport inout via proton symport, no gene assigned.
- ATP [cytosol] + H2O [cytosol] + Butanesulfonate [extracellular space] => ADP [cytosol] + H+ [cytosol] + Phosphate [cytosol] + Butanesulfonate [cytosol]. Butanesulfonate transport via ABC system, no gene assigned.
- ATP [cytosol] + Cadmium [cytosol] + H2O [cytosol] => ADP [cytosol] + H+ [cytosol] + Phosphate [cytosol] + Cadmium [extracellular space]. Cadmium transport out via ABC system (EC 3.6.3.46), encoded by WP_083054331.1 or WP_083058486.1.
- Cadmium [cytosol] + H+ [extracellular space] + Potassium [extracellular space] => H+ [cytosol] + Potassium [cytosol] + Cadmium [extracellular space]. Cadminum transport out via antiport, encoded by WP_083062110.1.
- ATP [cytosol] + H2O [cytosol] + Cellulose (n=6 repeating units) [extracellular space] => ADP [cytosol] + H+ [cytosol] + Phosphate [cytosol] + Cellulose (n=6 repeating units) [cytosol]. Oligo-cellulose (6) transport via ABC system, no gene assigned.
- ATP [cytosol] + H2O [cytosol] + Choline [extracellular space] => ADP [cytosol] + Choline [cytosol] + H+ [cytosol] + Phosphate [cytosol]. Choline transport via ABC system, encoded by (WP_083055409.1 and WP_083061768.1) or (WP_083061220.1 and WP_083061221.1 and WP_083061222.1 and WP_083061223.1).
- ATP [cytosol] + H2O [cytosol] + Choline sulfate [extracellular space] => ADP [cytosol] + H+ [cytosol] + Phosphate [cytosol] + Choline sulfate [cytosol]. Choline sulfate transport in via ABC system, no gene assigned.
- Co2+ [cytosol] <=> Co2+ [extracellular space]. Cobalt (Co+2) transport via diffusion (extracellular to cytoplasm), encoded by WP_083060400.1.
- ATP [cytosol] + H2O [cytosol] + L-Carnitine [extracellular space] => ADP [cytosol] + L-Carnitine [cytosol] + H+ [cytosol] + Phosphate [cytosol]. L-carnitine transport via ABC system, encoded by (WP_083055409.1 and WP_083061768.1) or (WP_083061220.1 and WP_083061221.1 and WP_083061222.1 and WP_083061223.1).
- Cytosine [extracellular space] + H+ [extracellular space] => Cytosine [cytosol] + H+ [cytosol]. Cytosine transport in via proton symport, encoded by WP_083058206.1 or WP_083060143.1 or WP_083062244.1.
- ATP [cytosol] + H2O [cytosol] + Crotonobetaine [extracellular space] => ADP [cytosol] + Crotonobetaine [cytosol] + H+ [cytosol] + Phosphate [cytosol]. Crotonobetaine transport in via ABC system, no gene assigned.
- H+ [extracellular space] + Diacetyl [cytosol] => H+ [cytosol] + Diacetyl [extracellular space]. Diacetyl transport out via proton antiport, no gene assigned.
- D-Alanine [extracellular space] + H+ [extracellular space] <=> D-Alanine [cytosol] + H+ [cytosol]. D-alanine transport via proton symport, encoded by WP_083058062.1 or WP_083061414.1.
- Dihydroxyacetone [extracellular space] <=> Dihydroxyacetone [cytosol]. Dihydroxyacetone transport via facilitated diffusion, no gene assigned.
- ATP [cytosol] + H2O [cytosol] + Cys-Gly [extracellular space] => ADP [cytosol] + Cys-Gly [cytosol] + H+ [cytosol] + Phosphate [cytosol]. Dipeptide transport via ABC system  cgly, encoded by WP_083055892.1 and WP_083055894.1 and WP_083056538.1 and WP_083056540.1.
- H+ [extracellular space] + D-Serine [extracellular space] <=> H+ [cytosol] + D-Serine [cytosol]. D-serine transport via proton symport, encoded by WP_083058062.1.
- Ethanolamine [extracellular space] + H+ [extracellular space] => Ethanolamine [cytosol] + H+ [cytosol]. Ethanolamine transport inout via proton symport, encoded by WP_083055626.1.
- ATP [cytosol] + H2O [cytosol] + Ethanesulfonate [extracellular space] => ADP [cytosol] + H+ [cytosol] + Phosphate [cytosol] + Ethanesulfonate [cytosol]. Ethanesulfonate transport via ABC system, no gene assigned.
- ATP [cytosol] + H2O [cytosol] + Fe2+ [extracellular space] => ADP [cytosol] + Fe2+ [cytosol] + H+ [cytosol] + Phosphate [cytosol]. Iron (II) transport via ABC system, encoded by WP_083055979.1 or (WP_083060417.1 and WP_083060418.1).
- ATP [cytosol] + H2O [cytosol] + Fe3+ [extracellular space] => ADP [cytosol] + Fe3+ [cytosol] + H+ [cytosol] + Phosphate [cytosol]. Iron (III) transport via ABC system (EC 3.6.3.30), encoded by WP_083060417.1 and WP_083060418.1.
- ATP [cytosol] + H2O [cytosol] + 2 Citrate [extracellular space] + Fe3+ [extracellular space] => ADP [cytosol] + 2 Citrate [cytosol] + Fe3+ [cytosol] + H+ [cytosol] + Phosphate [cytosol]. Iron  III  dicitrate transport via ABC system, encoded by WP_083056813.1 and WP_083062177.1 and WP_083062178.1.
- H+ [extracellular space] + Folate [extracellular space] <=> H+ [cytosol] + Folate [cytosol]. Folate transport via proton simport, no gene assigned.
- Formate [extracellular space] + H+ [extracellular space] => Formate [cytosol] + H+ [cytosol]. Formate transport in via proton symport, encoded by WP_083055640.1.
- Phosphoenolpyruvate [cytosol] + D-Fructose [extracellular space] => D-Fructose 1-phosphate [cytosol] + Pyruvate [cytosol]. D-fructose transport via PEP:Pyr PTS, encoded by WP_083061454.1 or (WP_083061451.1 and WP_083061454.1).
- D-Fructose [periplasm] + H+ [periplasm] => D-Fructose [cytosol] + H+ [cytosol]. D-fructose transport in via proton symport (periplasm), encoded by WP_083054743.1.
- Fumarate [extracellular space] + H+ [extracellular space] <=> Fumarate [cytosol] + H+ [cytosol]. Fumarate reversible transport via symport, encoded by WP_083061400.1.
- D-Galactose [extracellular space] + H+ [extracellular space] => D-Galactose [cytosol] + H+ [cytosol]. D galactose transport in via proton symport, no gene assigned.
- Phosphoenolpyruvate [cytosol] + Galactitol [extracellular space] => Galactitol 1-phosphate [cytosol] + Pyruvate [cytosol]. Galactitol transport via PEP:Pyr PTS, no gene assigned.
- ATP [cytosol] + H2O [cytosol] + D-Glucose [extracellular space] => ADP [cytosol] + D-Glucose [cytosol] + H+ [cytosol] + Phosphate [cytosol]. D-glucose transport via ABC system (EC 3.6.3.17), encoded by WP_083060396.1 and WP_083060397.1 and WP_083060398.1.
- ATP [cytosol] + H2O [cytosol] + L-Glutamine [extracellular space] => ADP [cytosol] + L-Glutamine [cytosol] + H+ [cytosol] + Phosphate [cytosol]. L-glutamine transport via ABC system (EC 3.6.3.21), encoded by (WP_083061205.1 and WP_083061251.1) or (WP_083059738.1 and WP_083059740.1 and WP_083059744.1 and WP_083060262.1).
- ATP [cytosol] + H2O [cytosol] + L-Glutamate [extracellular space] => ADP [cytosol] + L-Glutamate [cytosol] + H+ [cytosol] + Phosphate [cytosol]. L-glutamate transport via ABC system (EC 3.6.3.21), encoded by WP_083059738.1 and WP_083061404.1.
- L-Glutamate [extracellular space] + H+ [extracellular space] <=> L-Glutamate [cytosol] + H+ [cytosol]. L glutamate transport via proton symport  reversible, encoded by WP_083054475.1.
- ATP [cytosol] + H2O [cytosol] + Beta-1,3/1,4-glucan (Barley, n=6, Glc beta1->3,4 Glc) [extracellular space] => ADP [cytosol] + H+ [cytosol] + Phosphate [cytosol] + Beta-1,3/1,4-glucan (Barley, n=6, Glc beta1->3,4 Glc) [cytosol]. Glucan transport via ATP transporter, no gene assigned.
- ATP [cytosol] + H2O [cytosol] + Beta-1,3/1,4-glucan (Barley, n=4, Glc beta1->3,4 Glc) [extracellular space] => ADP [cytosol] + H+ [cytosol] + Phosphate [cytosol] + Beta-1,3/1,4-glucan (Barley, n=4, Glc beta1->3,4 Glc) [cytosol]. Glucan transport via ATP transporter, no gene assigned.
- ATP [cytosol] + H2O [cytosol] + Glycine betaine [extracellular space] => ADP [cytosol] + Glycine betaine [cytosol] + H+ [cytosol] + Phosphate [cytosol]. Glycine betaine transport via ABC system, encoded by (WP_083055409.1 and WP_083061768.1) or (WP_083061220.1 and WP_083061221.1 and WP_083061222.1 and WP_083061223.1).
- Glycine betaine [extracellular space] + H+ [extracellular space] <=> Glycine betaine [cytosol] + H+ [cytosol]. Glycine betaine transport via proton symport, reversible, encoded by WP_083057367.1.
- Glycerol [extracellular space] => Glycerol [cytosol]. Glycerol transport via uniport (facilitated diffusion), encoded by WP_083055619.1.
- H+ [periplasm] + Hexadecanoate (n-C16:0) [periplasm] => H+ [cytosol] + Hexadecanoate (n-C16:0) [cytosol]. Hexadecanoate transport via proton symport, encoded by WP_083055467.1.
- ATP [cytosol] + H2O [cytosol] + Hexanesulfonate [extracellular space] => ADP [cytosol] + H+ [cytosol] + Phosphate [cytosol] + Hexanesulfonate [cytosol]. Hexanesulfonate transport via ABC system, no gene assigned.
- Hg2+ [extracellular space] <=> Hg2+ [cytosol]. Mercury transport, encoded by WP_083060426.1.
- H+ [extracellular space] + L-Isoleucine [extracellular space] <=> H+ [cytosol] + L-Isoleucine [cytosol]. L isoleucine reversible transport via proton symport, encoded by WP_083055364.1 and WP_083055365.1.
- H+ [extracellular space] + Inosine [extracellular space] => H+ [cytosol] + Inosine [cytosol]. Inosine transport in via proton symport, encoded by WP_083058206.1.
- H+ [extracellular space] + Myo-Inositol [extracellular space] <=> H+ [cytosol] + Myo-Inositol [cytosol]. Inositol transport in via proton symport, encoded by WP_083056014.1 or WP_083056371.1.
- ATP [cytosol] + H2O [cytosol] + Isethionate [extracellular space] => ADP [cytosol] + H+ [cytosol] + Phosphate [cytosol] + Isethionate [cytosol]. Isethionate transport via ABC system, no gene assigned.
- ATP [cytosol] + H2O [cytosol] + Potassium [extracellular space] => ADP [cytosol] + H+ [cytosol] + Potassium [cytosol] + Phosphate [cytosol]. Potassium ABC transporter (EC 3.6.3.12), encoded by WP_083061731.1 and WP_083061732.1 and WP_083061733.1.
- Potassium [extracellular space] => Potassium [cytosol]. Potassium transport via uniport (facilitated diffusion), encoded by WP_083057301.1.
- H+ [extracellular space] + L-Leucine [extracellular space] <=> H+ [cytosol] + L-Leucine [cytosol]. L leucine reversible transport via proton symport, encoded by WP_083055364.1 and WP_083055365.1.
- L-Lactate [cytosol] + H+ [extracellular space] => H+ [cytosol] + L-Lactate [extracellular space]. L LACt3, encoded by WP_083054440.1.
- ATP [cytosol] + H2O [cytosol] + Laminaribiose [extracellular space] => ADP [cytosol] + H+ [cytosol] + Phosphate [cytosol] + Laminaribiose [cytosol]. Laminoribiose transport via ABC-transporter, no gene assigned.
- H+ [extracellular space] + L-Malate [extracellular space] <=> H+ [cytosol] + L-Malate [cytosol]. L malate reversible transport via proton symport, encoded by WP_083061400.1.
- ATP [cytosol] + H2O [cytosol] + Maltose [extracellular space] => ADP [cytosol] + H+ [cytosol] + Maltose [cytosol] + Phosphate [cytosol]. Maltose transport via ABC system (EC 3.6.3.19), encoded by WP_083060396.1 and WP_083060397.1 and WP_083060398.1.
- ATP [cytosol] + H2O [cytosol] + Maltoheptaose [extracellular space] => ADP [cytosol] + H+ [cytosol] + Maltoheptaose [cytosol] + Phosphate [cytosol]. MALTHPabc, encoded by WP_083060396.1 and WP_083060397.1 and WP_083060398.1.
- ATP [cytosol] + H2O [cytosol] + L-Methionine [extracellular space] => ADP [cytosol] + H+ [cytosol] + L-Methionine [cytosol] + Phosphate [cytosol]. L-methionine transport via ABC system, encoded by WP_083055906.1 and WP_083055909.1 and WP_083060232.1.
- Magnesium [extracellular space] => Magnesium [cytosol]. Magnesium transport in/out via permease (no H+), encoded by WP_083060390.1 or WP_083060400.1.
- Sodium [cytosol] + 2 H+ [extracellular space] => 2 H+ [cytosol] + Sodium [extracellular space]. Sodium proton antiporter (H:NA is 2), encoded by WP_083059817.1.
- H+ [periplasm] + Undecaprenyl diphosphate galactose-rhamnose-mannose-abequose-acetyl [cytosol] => H+ [cytosol] + Undecaprenyl diphosphate galactose-rhamnose-mannose-abequose-acetyl [periplasm]. O-antigen unit (O5) translocase, no gene assigned.
- Undecaprenyl diphosphate galactose-rhamnose-mannose-abequose-acetyl [periplasm] => Undecaprenyl diphosphate galactose-rhamnose-mannose-abequose-acetyl [extracellular space]. O-antigen unit (O5) translocase, no gene assigned.
- H+ [extracellular space] + Phenylacetic acid [extracellular space] <=> H+ [cytosol] + Phenylacetic acid [cytosol]. PACt2r, no gene assigned.
- Phthiocerol dimycocerosate A (Mtb) [cytosol] => Phthiocerol dimycocerosate A (Mtb) [extracellular space]. Pdima translocase, encoded by WP_083061639.1.
- ATP [cytosol] + H2O [cytosol] + Phosphate [extracellular space] => ADP [cytosol] + H+ [cytosol] + 2 Phosphate [cytosol]. Phosphate transport via ABC system (EC 3.6.3.27), encoded by WP_083059381.1.
- ATP [cytosol] + H2O [cytosol] + L-Proline [extracellular space] => ADP [cytosol] + H+ [cytosol] + Phosphate [cytosol] + L-Proline [cytosol]. L-proline transport via ABC system, encoded by (WP_083055409.1 and WP_083061768.1) or (WP_083061220.1 and WP_083061221.1 and WP_083061222.1 and WP_083061223.1).
- ATP [cytosol] + H2O [cytosol] + D-Ribose [extracellular space] => ADP [cytosol] + H+ [cytosol] + Phosphate [cytosol] + D-Ribose [cytosol]. D-ribose transport via ABC system (EC 3.6.3.17), encoded by WP_083060396.1 and WP_083060397.1 and WP_083060398.1.
- H+ [extracellular space] + Shikimate [extracellular space] <=> H+ [cytosol] + Shikimate [cytosol]. SKMt2, encoded by WP_083060220.1.
- H+ [periplasm] + Spermidine [periplasm] => H+ [cytosol] + Spermidine [cytosol]. Spermidine transport in via proton symport, no gene assigned.
- Sulfur [extracellular space] <=> Sulfur [cytosol]. Sulfur diffusion, spontaneous (no gene).
- ATP [cytosol] + H2O [cytosol] + Sulfoacetate [extracellular space] => ADP [cytosol] + H+ [cytosol] + Phosphate [cytosol] + Sulfoacetate [cytosol]. Sulfoacetate transport via ABC system, no gene assigned.
- ATP [cytosol] + H2O [cytosol] + Sulfate [extracellular space] => ADP [cytosol] + H+ [cytosol] + Phosphate [cytosol] + Sulfate [cytosol]. Sulfate transport via ABC system (EC 3.6.3.25), encoded by WP_083055874.1 and WP_083055876.1 and WP_083055877.1 and WP_083055879.1.
- ATP [cytosol] + H2O [cytosol] + Taurine [extracellular space] => ADP [cytosol] + H+ [cytosol] + Phosphate [cytosol] + Taurine [cytosol]. Taurine transport via ABC system (EC 3.6.3.36), encoded by WP_083061021.1 and WP_083061022.1 and WP_083061023.1.
- H+ [extracellular space] + L-Threonine [extracellular space] <=> H+ [cytosol] + L-Threonine [cytosol]. L threonine reversible transport via proton symport, encoded by WP_083055132.1.
- ATP [cytosol] + H2O [cytosol] + Trehalose [extracellular space] => ADP [cytosol] + H+ [cytosol] + Phosphate [cytosol] + Trehalose [cytosol]. Trehalose  transport via ABC system, encoded by WP_083060396.1 and WP_083060397.1 and WP_083060398.1.
- ATP [cytosol] + H2O [cytosol] + Thiosulfate [extracellular space] => ADP [cytosol] + H+ [cytosol] + Phosphate [cytosol] + Thiosulfate [cytosol]. Thiosulfate transport via ABC system (EC 3.6.3.25), encoded by WP_083055874.1 and WP_083055876.1 and WP_083055877.1 and WP_083055879.1.
- H+ [extracellular space] + Uracil [extracellular space] => H+ [cytosol] + Uracil [cytosol]. Uracil transport in via proton symport, encoded by WP_083054963.1 or WP_083060278.1 or WP_083061422.1.
- H+ [extracellular space] + Urate [extracellular space] <=> H+ [cytosol] + Urate [cytosol]. Urate permease, encoded by WP_083058412.1.
- H+ [extracellular space] + L-Valine [extracellular space] <=> H+ [cytosol] + L-Valine [cytosol]. L valine reversible transport via proton symport, encoded by WP_083055364.1 and WP_083055365.1.
- H+ [extracellular space] + Xanthine [extracellular space] => H+ [cytosol] + Xanthine [cytosol]. Xanthine transport in via proton symport, encoded by WP_083059909.1.
- ATP [cytosol] + H2O [cytosol] + Xylotriose [extracellular space] => ADP [cytosol] + H+ [cytosol] + Phosphate [cytosol] + Xylotriose [cytosol]. Xylotriose ABC transport, no gene assigned.
- ATP [cytosol] + H2O [cytosol] + D-Xylose [extracellular space] => ADP [cytosol] + H+ [cytosol] + Phosphate [cytosol] + D-Xylose [cytosol]. D-xylose transport via ABC system, encoded by (WP_083059157.1 and WP_083059159.1 and WP_083059273.1) or (WP_083060396.1 and WP_083060397.1 and WP_083060398.1).
- ATP [cytosol] + H2O [cytosol] + Xylobiose [extracellular space] => ADP [cytosol] + H+ [cytosol] + Phosphate [cytosol] + Xylobiose [cytosol]. Xylobiose ABC transport, no gene assigned.
- Citrate [extracellular space] + H+ [extracellular space] + Zinc [extracellular space] => Citrate [cytosol] + H+ [cytosol] + Zinc [cytosol]. Citrate transport in via Zn complex, no gene assigned.
- Zinc [cytosol] + H+ [extracellular space] + Potassium [extracellular space] => H+ [cytosol] + Potassium [cytosol] + Zinc [extracellular space]. Zinc transport out via antiport, encoded by WP_083062110.1.
- ATP [cytosol] + H2O [cytosol] + Cu2+ [extracellular space] => ADP [cytosol] + Cu2+ [cytosol] + H+ [cytosol] + Phosphate [cytosol]. Copper transport via ABC system (EC 3.6.3.4), encoded by WP_083060425.1.
- ATP [cytosol] + Cu2+ [cytosol] + H2O [cytosol] => ADP [cytosol] + H+ [cytosol] + Phosphate [cytosol] + Cu2+ [extracellular space]. Copper export via ATPase (EC 3.6.3.4), encoded by WP_083054392.1 or WP_083054396.1 or WP_083060425.1.

Subsystem: Transport